AGORA2 Faecalibacterium prausnitzii A2 165: NAD metabolism
Organism: Faecalibacterium prausnitzii A2 165
12 reactions and 12 genes.

- L-aspartate + Water + O2 → Hydrogen peroxide + Ammonium + Oxaloacetate in the cytosol. L-aspartate oxidase (EC 1.4.3.16), encoded by g.1372.peg.1759.
- ATP + Nicotinamide adenine dinucleotide → ADP + proton + Nicotinamide adenine dinucleotide phosphate in the cytosol. NAD Kinase (EC 2.7.1.23), no gene assigned.
- ATP + proton + NMN → Nicotinamide adenine dinucleotide + Diphosphate in the cytosol. nicotinamide-nucleotide adenylyltransferase (EC 2.7.7.1, 2.7.7.18), encoded by g.1372.peg.440.
- ADP + proton + NMN → ATP + N-Ribosylnicotinamide in the cytosol. NMN phosphatase (EC 3.1.3.2), encoded by g.1372.peg.536.
- hydrogenphosphate + N-Ribosylnicotinamide ⇌ proton + Nicotinamide + alpha-D-Ribose 1-phosphate in the cytosol. Purine-Nucleoside Phosphorylase (EC 2.4.2.-, 2.4.2.1), encoded by g.1372.peg.2114 or g.1372.peg.222.
- proton + Nicotinate + alpha-D-Ribose 1-phosphate ⇌ Nicotinate D-ribonucleoside + hydrogenphosphate in the cytosol. nucleotide phosphatase (EC 2.4.2.1), encoded by g.1372.peg.2114 or g.1372.peg.222.
- ATP + Deamino-NAD+ + Ammonium → AMP + proton + Nicotinamide adenine dinucleotide + Diphosphate in the cytosol. NAD synthase (nh3) (EC 6.3.1.5, 6.3.5.1), encoded by 411483.3.575.peg.
- ATP + Deamino-NAD+ + L-glutamine + Water → AMP + L-glutamate + proton + Nicotinamide adenine dinucleotide + Diphosphate in the cytosol. NAD Synthase (Glutamine-Hydrolysing) (EC 6.3.5.1), encoded by g.1372.peg.2052.
- proton + Nicotinate + 5-Phospho-alpha-D-ribose 1-diphosphate → Nicotinate D-ribonucleotide + Diphosphate in the cytosol. NAPRTase (EC 2.4.2.11), encoded by g.1372.peg.721.
- ATP + proton + Nicotinate D-ribonucleotide → Deamino-NAD+ + Diphosphate in the cytosol. Nicotinate-Nucleotide Adenylyltransferase (EC 2.7.7.1, 2.7.7.18), encoded by 411483.3.1108.peg.
- 5,6-Dimethylbenzimidazole + Nicotinate D-ribonucleotide → N1-(5-Phospho-alpha-D-ribosyl)-5,6-dimethylbenzimidazole + proton + Nicotinate in the cytosol. Nicotinate-nucleotide dimethylbenzimidazole phosphoribosyltransferase (EC 2.4.2.21), encoded by g.1372.peg.1902.
- Water + Nicotinate D-ribonucleotide → Nicotinate D-ribonucleoside + hydrogenphosphate in the cytosol. Nicotinate D-Ribonucleotide Phosphohydrolase (EC 3.1.3.-, 3.1.3.5), encoded by g.1372.peg.216 or g.1372.peg.1851.

Genes: g.1372.peg.1759, 411483.3.575.peg, g.1372.peg.2052, g.1372.peg.721, g.1372.peg.440, g.1372.peg.536, 411483.3.1108.peg, g.1372.peg.1902, g.1372.peg.2114, g.1372.peg.222, g.1372.peg.216, g.1372.peg.1851